Organism: Ananas comosus
Source: MapMan bin assignment (PLAZA 5.0)

Ornithine (12):
Aco001478, Aco012831, Aco018849, Aco028297, Aco028298, Aco028299, LOC109707302, LOC109708755, LOC109712280, LOC109716655, LOC109722501, LOC109724377

Arginine (8):
Aco008081, Aco001791, Aco027278, Aco012775, Aco010178, LOC109722189, Aco007091, LOC109723268

Gamma-aminobutyrate (5):
LOC109725373, LOC109725374, Aco002628, LOC109715583, Aco031209

Proline (4):
- Aco014596
- LOC109712988 (ornithine aminotransferase, mitochondrial)
- Aco002357
- Aco015423

MapMan bin: Amino acid metabolism > biosynthesis > glutamate family > glutamate-derived amino acids
Identifier: 4.1.1.1
Parent bin: Amino acid metabolism > biosynthesis > glutamate family
Child terms with annotated genes: Amino acid metabolism > biosynthesis > glutamate family > glutamate-derived amino acids > ornithine (12); Amino acid metabolism > biosynthesis > glutamate family > glutamate-derived amino acids > arginine (8); Amino acid metabolism > biosynthesis > glutamate family > glutamate-derived amino acids > gamma-aminobutyrate (GABA) (5); Amino acid metabolism > biosynthesis > glutamate family > glutamate-derived amino acids > proline (4)
